# Protein modification > protein folding > peptidyl-prolyl isomerase (Parvulin)

Organism: Triticum aestivum
Source: MapMan bin assignment (PLAZA 5.0)

Genes assigned to this bin (10):
LOC123043075, LOC123043616, LOC123050966, LOC123051495, LOC123056002, LOC123103905, LOC123112136, LOC123121681, LOC123186929, LOC123187417

Identifier: 18.13.4
Parent bin: Protein modification > protein folding
